DTDP-L-rhamnose biosynthesis in Desulfofarcimen acetoxidans DSM 771

Class: Carbohydrate biosynthesis. Proteins placed by automatic annotation (unreviewed entries).

Member: dTDP-4-dehydrorhamnose 3,5-epimerase (EC 5.1.3.13). Genes: Dtox_4139 (C8VYT6)
  dTDP-4-dehydro-6-deoxy-alpha-D-glucose = dTDP-4-dehydro-beta-L-rhamnose [RHEA:16969]
Other members. Genes: Dtox_4129 (C8VYS6), Dtox_4140 (C8VYT7)
